DNA replication in Gossypium anomalum

Class: Genetic information processing. Proteins placed by automatic annotation (unreviewed entries).

Member: ribonucleoside-diphosphate reductase (EC 1.17.4.1). Genes: CXB51_008482 (A0A8J6DAL3)
  a 2'-deoxyribonucleoside 5'-diphosphate + [thioredoxin]-disulfide + H2O = a ribonucleoside 5'-diphosphate + [thioredoxin]-dithiol [RHEA:23252]
